Tricarboxylic acid cycle in Qipengyuania vulgaris

Class: Carbohydrate metabolism. Proteins placed by automatic annotation (unreviewed entries).

Sub-pathway: isocitrate from oxaloacetate
Step 1 of 2: citrate synthase (unknown stereospecificity) (EC 2.3.3.16); citrate (Si)-synthase (EC 2.3.3.1). Genes: GRI69_09850 (A0A844XSG3)
  oxaloacetate + acetyl-CoA + H2O = citrate + CoA + H(+) [RHEA:16845]
Step 2 of 2: aconitate hydratase (EC 4.2.1.3); 2-methylisocitrate dehydratase (EC 4.2.1.99). Genes: acnA (GRI69_13590, A0A844XVQ5)
  citrate = D-threo-isocitrate [RHEA:10336]
  (2S,3R)-3-hydroxybutane-1,2,3-tricarboxylate = 2-methyl-cis-aconitate + H2O [RHEA:17941]

Sub-pathway: succinate from succinyl-CoA (ligase route)
Step 1 of 1: succinate--CoA ligase (ADP-forming) (EC 6.2.1.5); succinate--CoA ligase (GDP-forming) (EC 6.2.1.4). Genes: sucD (GRI69_12420, A0A844XVA8)
  succinate + ATP + CoA = succinyl-CoA + ADP + phosphate [RHEA:17661]
  GTP + succinate + CoA = succinyl-CoA + GDP + phosphate [RHEA:22120]
Step 1 of 1: succinate--CoA ligase (ADP-forming) (EC 6.2.1.5); succinate--CoA ligase (GDP-forming) (EC 6.2.1.4); malate--CoA ligase (EC 6.2.1.9). Genes: sucC (GRI69_07380, A0A844XPI6)
  succinate + ATP + CoA = succinyl-CoA + ADP + phosphate [RHEA:17661]
  GTP + succinate + CoA = succinyl-CoA + GDP + phosphate [RHEA:22120]
  (S)-malate + ATP + CoA = (S)-malyl-CoA + ADP + phosphate [RHEA:26193]

Sub-pathway: fumarate from succinate (eukaryal route)
Step 1 of 1: succinate dehydrogenase (EC 1.3.5.1). Genes: GRI69_00195 (A0A844XMM1), sdhB (GRI69_10100, A0A844XSK2)
  a quinone + succinate = fumarate + a quinol [RHEA:40523]

Sub-pathway: (S)-malate from fumarate
Step 1 of 1: fumarate hydratase (EC 4.2.1.2). Genes: fumC (GRI69_13130, A0A844XVG0)
  (S)-malate = fumarate + H2O [RHEA:12460]

Not placed at a step:
Other members. Genes: sdhD (GRI69_00200, A0A844XKH1)
